RalA-binding protein 1 (Active breakpoint cluster region-related protein, ABR, UniProt Q29RJ4)

Organism: Bos taurus

Function:
GTPase-activating protein for RAC and CDC42. Promotes the exchange of RAC or CDC42-bound GDP by GTP, thereby activating them (By similarity).

Regulation:
RalA-binding protein 1 activates (+) Ras-related C3 botulinum toxin substrate 1
Ras-related protein Ral-A activates (+) RalA-binding protein 1
RalA-binding protein 1 inhibits (-) Cell division control protein 42 homolog